Oxidative phosphorylation in Aestuariispira insulae

Class: Energy metabolism. Proteins placed by automatic annotation (unreviewed entries).

Member: cytochrome-c oxidase (EC 7.1.1.9). Genes: DFP90_104109 (A0A3D9HMV0), DFP90_104287 (A0A3D9HNX6)
  4 Fe(II)-[cytochrome c] + O2 + 8 H(+)(in) = 4 Fe(III)-[cytochrome c] + 2 H2O + 4 H(+)(out) [RHEA:11436]
Other members. Genes: DFP90_104290 (A0A3D9HNE4)
